Pathway: Pancreatic cancer - Aotus nancymaae (Ma's night monkey)
KEGG pathway anan05212
Organism: Aotus nancymaae (Ma's night monkey) (Eukaryotes > Animals > Mammals > Primates)
Derived from the reference map by orthology, which does not show that the pathway is active here.
Class: Human Diseases > Cancer: specific types

Interactions and regulation (reference wiring, genes placed by orthology):
  KRAS activates PIK3CB group (PIK3CB, PIK3CA, PIK3CD, PIK3R3, PIK3R2, PIK3R1), BRAF/RAF1/ARAF and RALGDS.
  BRAF/RAF1/ARAF activates MAP2K1 by phosphorylation.
  MAP2K1 activates MAPK3/MAPK1 and MAPK10/MAPK8/MAPK9 by phosphorylation.
  RALGDS activates RALA/RALB.
  RALA/RALB activates RALBP1 and PLD2/PLD1.
  PLD2/PLD1 activates Phosphatidate.
  RALBP1 inhibits RAC1 group (RAC1, CDC42, RAC2, RAC3, 105706998 [CDC42], 105710938 [CDC42]).
  Phosphatidylinositol-3,4,5-trisphosphate activates PIK3CB group, ARHGEF6 and AKT3/AKT2/AKT1.
  ARHGEF6 activates RAC1/RAC2/RAC3.
  RAC1/RAC2/RAC3 activates NFKB1/RELA.
  AKT3/AKT2/AKT1 activates CHUK/IKBKB/IKBKG by phosphorylation.
  AKT3/AKT2/AKT1 inhibits BAD and CASP9 by phosphorylation.
  BAD inhibits BCL2L1.
  CHUK/IKBKB/IKBKG activates NFKB1/RELA.
  TGFA activates EGFR/135271862 [EGFR].
  EGFR/135271862 [EGFR] binds ERBB2.
  EGF activates EGFR/135271862 [EGFR].
  The complex of ERBB2 + EGFR/135271862 [EGFR] activates JAK1.
  The complex of ERBB2 + EGFR/135271862 [EGFR] acts indirectly on PIK3CB group.
  PIK3CB group activates Phosphatidylinositol-3,4,5-trisphosphate.
  AKT3/AKT2/AKT1 activates BCL2L1.
  AKT3/AKT2/AKT1 acts indirectly on NFKB1/RELA.
  AKT3/AKT2/AKT1 activates MTOR by phosphorylation.
  MTOR activates RPS6KB1/RPS6KB2/105707993 [RPS6KB].
  NFKB1/RELA induces expression of VEGFA.
  JAK1 activates STAT3 and STAT1 by phosphorylation.
  STAT1 induces expression of VEGFA.
  STAT3 induces expression of VEGFA.
  CDKN2A dissociates from CDK4/CDK6/105713363 [CDK4] (missing interaction).
  CDK4/CDK6/105713363 [CDK4] binds CCND1.
  TP53 has lost its interaction with CDKN1A, GADD45B/GADD45A/GADD45G, BAX, BAK1, DDB2 and POLK.
  The complex of CDK4/CDK6/105713363 [CDK4] + CCND1 phosphorylates RB1.
  RB1 dissociates from E2F1/E2F2/E2F3.
  TGFB1/TGFB2/TGFB3 activates the complex of TGFBR1 + TGFBR2.
  The complex of TGFBR1 + TGFBR2 activates SMAD2/SMAD3 by phosphorylation.
  SMAD2/SMAD3 binds SMAD4.
  TGFBR1 binds TGFBR2.
  BRCA2 binds RAD51.

Genes:
  PIK3CB (105716473): phosphatidylinositol 4,5-bisphosphate 3-kinase catalytic subunit beta isoform isoform X1 [K00922; EC 2.7.1.153]
  PIK3CA (105730820): phosphatidylinositol 4,5-bisphosphate 3-kinase catalytic subunit alpha isoform isoform X1 [K00922; EC 2.7.1.153]
  PIK3CD (105731758): phosphatidylinositol 4,5-bisphosphate 3-kinase catalytic subunit delta isoform isoform X1 [K00922; EC 2.7.1.153]
  PLD2 (105722840): (RefSeq) phospholipase D2 isoform X1 [K01115; EC 3.1.4.4]
  PLD1 (105727066): (RefSeq) phospholipase D1 isoform X1 [K01115; EC 3.1.4.4]
  105713363: cyclin-dependent kinase 4 [K02089; EC 2.7.11.22]
  CDK4 (105729110): cyclin-dependent kinase 4 [K02089; EC 2.7.11.22]
  CDK6 (105716216): cyclin-dependent kinase 6 [K02091; EC 2.7.11.22]
  BAD (105724476): Bcl-2-antagonist of cell death [K02158]
  BAX (105724093): (RefSeq) apoptosis regulator BAX isoform X1 [K02159]
  NFKB1 (105706284): nuclear factor NF-kappa-B p105 subunit [K02580]
  PIK3R3 (105705018): phosphatidylinositol 3-kinase regulatory subunit gamma isoform X1 [K02649]
  PIK3R2 (105711016): phosphatidylinositol 3-kinase regulatory subunit beta isoform X1 [K02649]
  PIK3R1 (105723946): phosphatidylinositol 3-kinase regulatory subunit alpha isoform X1 [K02649]
  POLK (105723898): DNA polymerase kappa [K03511; EC 2.7.7.7]
  EGF (105706249): epidermal growth factor [K04357]
  EGFR (105721853): epidermal growth factor receptor [K04361; EC 2.7.10.1]
  135271862: epidermal growth factor receptor [K04361; EC 2.7.10.1]
  BRAF (105713739): B-Raf proto-oncogene serine/threonine-protein kinase [K04365; EC 2.7.11.1]
  RAF1 (105730825): RAF proto-oncogene serine/threonine-protein kinase [K04366; EC 2.7.11.1]
  MAP2K1 (105718717): mitogen-activated protein kinase kinase 1 [K04368; EC 2.7.12.2]
  MAPK3 (105725499): mitogen-activated protein kinase 1/3 [K04371; EC 2.7.11.24]
  MAPK1 (105726903): mitogen-activated protein kinase 1/3 [K04371; EC 2.7.11.24]
  TGFBR2 (105705624): TGF-beta receptor type-2 [K04388; EC 2.7.11.30]
  RAC1 (105719418): (RefSeq) ras-related C3 botulinum toxin substrate 1 isoform X1 [K04392]
  105706998: cell division control protein 42 homolog [K04393]
  CDC42 (105708566): (RefSeq) cell division control protein 42 homolog isoform X2 [K04393]
  105710938: cell division control protein 42 homolog [K04393]
  CASP9 (105708378): caspase 9 [K04399; EC 3.4.22.62]
  GADD45B (105706180): growth arrest and DNA-damage-inducible protein [K04402]
  GADD45A (105710375): growth arrest and DNA-damage-inducible protein [K04402]
  GADD45G (105724485): growth arrest and DNA-damage-inducible protein [K04402]
  MAPK10 (105707006): mitogen-activated protein kinase 10 isoform X1 [K04440; EC 2.7.11.24]
  MAPK8 (105709180): mitogen-activated protein kinase 8 isoform X1 [K04440; EC 2.7.11.24]
  MAPK9 (105716715): mitogen-activated protein kinase 9 isoform X1 [K04440; EC 2.7.11.24]
  TP53 (105720742): tumor protein p53 [K04451]
  AKT3 (105711102): RAC serine/threonine-protein kinase [K04456; EC 2.7.11.1]
  AKT2 (105723415): RAC serine/threonine-protein kinase [K04456; EC 2.7.11.1]
  AKT1 (105730139): RAC serine/threonine-protein kinase [K04456; EC 2.7.11.1]
  CHUK (105708229): inhibitor of nuclear factor kappa-B kinase subunit alpha [K04467; EC 2.7.11.10]
  RAD51 (105724132): (RefSeq) DNA repair protein RAD51 homolog 1 [K04482]
  SMAD2 (105709028): mothers against decapentaplegic homolog 2 [K04500]
  SMAD4 (105725296): mothers against decapentaplegic homolog 4 [K04501]
  CCND1 (105717648): G1/S-specific cyclin-D1 [K04503]
  BCL2L1 (105719260): (RefSeq) bcl-2-like protein 1 isoform X1 [K04570]
  TGFBR1 (105733374): TGF-beta receptor type-1 [K04674; EC 2.7.11.30]
  105707993: ribosomal protein S6 kinase beta [K04688; EC 2.7.11.1]
  RPS6KB1 (105712459): ribosomal protein S6 kinase beta [K04688; EC 2.7.11.1]
  RPS6KB2 (105717614): ribosomal protein S6 kinase beta [K04688; EC 2.7.11.1]
  STAT3 (105711264): signal transducer and activator of transcription 3 [K04692]
  RELA (105724416): transcription factor p65 [K04735]
  ERBB2 (105717028): receptor tyrosine-protein kinase erbB-2 [K05083; EC 2.7.10.1]
  VEGFA (105714674): vascular endothelial growth factor A [K05448]
  ARHGEF6 (105730853): (RefSeq) rho guanine nucleotide exchange factor 6 isoform X1 [K05729]
  RB1 (105725921): retinoblastoma-associated protein [K06618]
  E2F3 (105733899): transcription factor E2F3 [K06620]
  CDKN2A (105715592): cyclin-dependent kinase inhibitor 2A [K06621]
  CDKN1A (105723503): cyclin-dependent kinase inhibitor 1A [K06625]
  MTOR (105731780): (RefSeq) serine/threonine-protein kinase mTOR [K07203; EC 2.7.11.1]
  IKBKB (105733545): inhibitor of nuclear factor kappa-B kinase subunit beta [K07209; EC 2.7.11.10]
  IKBKG (105727270): inhibitor of nuclear factor kappa-B kinase subunit gamma [K07210]
  KRAS (105720562): (RefSeq) GTPase KRas isoform X1 [K07827]
  RALA (105731695): (RefSeq) ras-related protein Ral-A [K07834]
  RALB (105728117): (RefSeq) ras-related protein Ral-B [K07835]
  RAC2 (105733767): Ras-related C3 botulinum toxin substrate 2 [K07860]
  RAC3 (105717512): Ras-related C3 botulinum toxin substrate 3 [K07861]
  RALGDS (105721084): ral guanine nucleotide dissociation stimulator [K08732]
  RALBP1 (105713228): (RefSeq) ralA-binding protein 1 [K08773]
  TGFA (105733332): transforming growth factor, alpha [K08774]
  BRCA2 (105726195): breast cancer 2 susceptibility protein [K08775]
  ARAF (105734540): A-Raf proto-oncogene serine/threonine-protein kinase [K08845; EC 2.7.11.1]
  E2F2 (105708552): transcription factor E2F2 [K09389]
  DDB2 (105717347): DNA damage-binding protein 2 [K10140]
  JAK1 (105710272): Janus kinase 1 [K11217; EC 2.7.10.2]
  STAT1 (105710132): signal transducer and activator of transcription 1 [K11220]
  TGFB1 (105723444): transforming growth factor beta-1 [K13375]
  TGFB2 (105722270): transforming growth factor beta-2 [K13376]
  TGFB3 (105707223): transforming growth factor beta-3 [K13377]
  BAK1 (105723556): (RefSeq) bcl-2 homologous antagonist\/killer [K14021]
  E2F1 (105719040): transcription factor E2F1 [K17454]
  SMAD3 (105716610): mothers against decapentaplegic homolog 3 [K23605]
